Organism: Chara braunii
Source: MapMan bin assignment (PLAZA 5.0)

Phosphoglycolate phosphatase (2):
CBR_g39955, CBR_g19602

Glycolate oxidase (1):
CBR_g19595

Aminotransferase activities (2):
CBR_g39952, CBR_g3122

Glycine decarboxylase complex (4):
CBR_g24348, CBR_g32221, CBR_g3314, CBR_g50308

Serine hydroxymethyltransferase (5):
CBR_g11952, CBR_g12373, CBR_g20077, CBR_g22078, CBR_g40496

Hydroxypyruvate reductase activities (1):
CBR_g49204

Glycerate kinase (1):
CBR_g49861

Glycerate:glycolate transporter (2):
CBR_g23153, CBR_g23155

MapMan bin: Photosynthesis > photorespiration
Identifier: 1.3
Parent bin: Photosynthesis
Child terms with annotated genes: Photosynthesis > photorespiration > phosphoglycolate phosphatase (2); Photosynthesis > photorespiration > glycolate oxidase (1); Photosynthesis > photorespiration > aminotransferase activities (2); Photosynthesis > photorespiration > glycine decarboxylase complex (4); Photosynthesis > photorespiration > serine hydroxymethyltransferase (SHM) (5); Photosynthesis > photorespiration > hydroxypyruvate reductase activities (1); Photosynthesis > photorespiration > glycerate kinase (1); Photosynthesis > photorespiration > glycerate:glycolate transporter (2)
